AGORA2 Leuconostoc mesenteroides subsp mesenteroides ATCC 8293: Miscellaneous
Organism: Leuconostoc mesenteroides subsp mesenteroides ATCC 8293
13 reactions and 12 genes.
Reactions are grouped by the subsystem they have in other AGORA2 strains.

1. Amide hydrolase (AMDH)
   Amide + H2O ⇌ R total + Ammonium  (cytoplasm)
   Genes: LEUM_RS04790 or LEUM_RS04790 [WP_011679737.1]

2. D-Glyceraldehyde 3-phosphate phosphatase (GLYALDPP)
   L-arginine + Glyceraldehyde 3-phosphate ⇌ H+ + L-N2-(2-Carboxyethyl)arginine + phosphate  (cytoplasm)
   Genes: LEUM_RS02190 [WP_011679296.1] or LEUM_RS02190

3. Carboxylic Acid Dissociation (H2CO3D), EC 4.2.1.1
   CO2 + H2O ⇌ H+ + Bicarbonate  (cytoplasm)
   Genes: LEUM_RS10095 [WP_010280634.1]

4. Peptidylproline Cis-Trans-Isomerase (HMR_9492), EC 5.2.1.8
   Peptidylproline-(Omega=0) ⇌ Peptidylproline-(Omega=180)  (cytoplasm)
   Genes: LEUM_RS03085 [WP_041775263.1] or LEUM_RS06005 [WP_011679952.1]

5. alcohol:NAD+ oxidoreductase (OHNADOR)
   2-Hydroxymethylnaphthalene + NAD+ ⇌ 2-Naphthaldehyde + H+ + NADH  (cytoplasm)
   Genes: adhP [LEUM_RS09340] or LEUM_RS02945 [WP_011679419.1] or adhE [LEUM_RS00695]

6. alcohol:NAD+ oxidoreductase (OHOR)
   1-Hydroxymethylnaphthalene + NAD+ ⇌ 1-Naphthaldehyde + H+ + NADH  (cytoplasm)
   Genes: adhE [LEUM_RS00695] or adhP [LEUM_RS09340] or LEUM_RS02945 [WP_011679419.1]

7. primary_alcohol:NAD+ oxidoreductase (POHNADOR)
   Primary alcohol + NAD+ ⇌ Aldehyde + H+ + NADH  (cytoplasm)
   Genes: adhP [LEUM_RS09340] or LEUM_RS02945 [WP_011679419.1] or adhE [LEUM_RS00695]

8. Aldehyde:oxygen oxidoreductase (ALDOR)
   Aldehyde + H2O + O2 → R total + Hydrogen peroxide + H+  (cytoplasm)
   Genes: LEUM_RS05285 [WP_011679828.1]

9. Secondary_alcohol:NAD+ oxidoreductase (SOHOR)
   Secondary alcohol + NAD+ ⇌ H+ + Ketone + NADH  (cytoplasm)
   Genes: adhE [LEUM_RS00695] or adhP [LEUM_RS09340] or LEUM_RS02945 [WP_011679419.1]

10. S-Adenosyl-L-methionine:tRNA-uridine 3-(3-amino-3-carboxypropyl)transferase (UACPT)
   tRNA-Uridine + S-Adenosyl-L-methionine ⇌ 5-Methylthioadenosine + 5 H+ + tRNA 3-(3-amino-3-carboxypropyl)-uridine  (cytoplasm)
   Genes: LEUM_RS07840

11. CTP:D-Tagatose 6-Phosphate 1-Phosphotransferase (r0610)
   D-tagatofuranose 6-phosphate(2-) + CTP ⇌ D-tagatofuranose 1,6-bisphosphate(4-) + CDP + H+  (cytoplasm)
   Genes: LEUM_RS03015 or LEUM_RS01415

12. ITP:D-Tagatose 6-Phosphate 1-Phosphotransferase (r0611)
   D-tagatofuranose 6-phosphate(2-) + ITP(3-) ⇌ D-tagatofuranose 1,6-bisphosphate(4-) + H+ + IDP(3-)  (cytoplasm)
   Genes: LEUM_RS01415 or LEUM_RS03015

13. (S)-Methylmalonate Semialdehyde:Oxygen Oxidoreductase Valine, Leucine And Isoleucine Degradation (r0644), EC 1.2.3.1
   Methylmalonate + Hydrogen peroxide + H+ ⇌ 2-methyl-3-oxopropanoate + H2O + O2  (cytoplasm)
   Genes: LEUM_RS05285 [WP_011679828.1]

Genes: LEUM_RS05285, LEUM_RS04790, LEUM_RS02190, LEUM_RS10095, LEUM_RS03085, LEUM_RS06005, adhP, LEUM_RS02945, adhE, LEUM_RS07840, LEUM_RS03015, LEUM_RS01415